Nitrogen metabolism in Lupinus angustifolius

Class: Energy metabolism. Proteins placed by automatic annotation (unreviewed entries).

Member: glutamate synthase (NADH) (EC 1.4.1.14). Genes: TanjilG_21726 (A0A1J7H6N7), TanjilG_08681 (A0A4P1QX54)
  2 L-glutamate + NAD(+) = L-glutamine + 2-oxoglutarate + NADH + H(+) [RHEA:13753]
Other members. Genes: TanjilG_32878 (A0A4P1RPC9)
